SUMO E3 ligases SUMOylate target proteins

Organism: Rattus norvegicus
Source: Reactome R-RNO-3108232; GO: protein sumoylation (GO:0016925)

Inferred computationally, by protein orthology, from the curated human pathway; names of forms and residue numbers follow that pathway's proteins.

PMID: 17763827, 21252943, 22811915, 23746258, 17000644, 23503365, 21693764, 20674646, 24273646, 19471022, 21102611, 24016193, 23277067

Part of: SUMOylation
Child pathways:
- SUMOylation of DNA methylation proteins
- SUMOylation of nuclear envelope proteins
- SUMOylation of transcription cofactors
- SUMOylation of DNA damage response and repair proteins
- SUMOylation of SUMOylation proteins
- SUMOylation of immune response proteins
- SUMOylation of transcription factors
- SUMOylation of chromatin organization proteins
- SUMOylation of intracellular receptors
- SUMOylation of RNA binding proteins
- SUMOylation of ubiquitinylation proteins
- SUMOylation of DNA replication proteins

Members (sub-pathways included) (147): A0A8I5ZKV9, A0A8I5ZMG5, A0A8I6A803, A0A8I6ANV8, A0A8I6APA0, A0A8I6G5V3, A0A8I6GLS6, A0A8J8XG14, Aaas, Ar, Aurkb, B2RZ82, B4F7B6, B5DEF8, Birc5, Blm, Brca1, Casp8ap2, Cbx2, Cbx4, Cdca8, Cetn2, Ctbp1, D4A0S1, Daxx, Ddx17, Dnmt1, Eid3, Ep300, Esr1, H4c2, Hdac1, Hdac2, Hdac4, Herc2, Hic1, Hnrnpc, Hnrnpk, Ikbke, Ikbkg, Incenp, L3mbtl2, Mageb10, Mbd1, Mitf, Mrtfa, Mta1, Ndc1, Nfkbia, Nop58, Npm1, Nr1h2, Nr1h3, Nr1h4, Nr1i2, Nr3c1, Nr3c2, Nr5a1, Nr5a2, Nrip1, Nsmce1, Nsmce2, Nsmce4a, Nup107, Nup133, Nup153, Nup155, Nup160, Nup188, Nup205, Nup210, Nup214, Nup35, Nup37, Nup42, Nup43, Nup50, Nup54, Nup58, Nup62, Nup85, Nup88, Nup93, Nup98, Park7, Parp1, Pcna, Pgr, Phc1, Phc2, Phc3, Pias1, Pias2, Pias3, Pias4, Pml, Pom121, Ppara, Q4KLH7, Q5U2Z4, Rad52, Rae1, Ranbp2, Rangap1, Rara, Rela, Ring1, Rnf168, Rnf2, Rpa1, Rxra, Safb, Satb1, Satb2, Sec13, Sin3a, Smc1a, Smc3, Smc5, Smc6, Sp100, Sp140, Sp3, Stag1, Stag2, Sumo1, Sumo2, Sumo3, Suz12, Tdg, Tfap2c, Thra, Thrb, Top1, Top2a, Top2b, Tp53bp1, Tpr, Trim27, Trim28, Ube2i, Uhrf2, Vdr, Vhl, Xpc, Xrcc4, Zbtb35